# Vancomycin resistance - Anabaenopsis elenkinii
KEGG pathway aee01502
Organism: Anabaenopsis elenkinii (Prokaryotes > Bacteria > Cyanobacteriota > Anabaenopsis)
Derived from the reference map by orthology, which does not show that the pathway is active here.
Class: Human Diseases > Drug resistance: antimicrobial

Genes:
* IM676_03360: D-alanyl-D-alanine dipeptidase [K08641; EC 3.4.13.22]
* IM676_03900: D-alanine--D-alanine ligase [K01921; EC 6.3.2.4]
* IM676_16280: alanine racemase [K01775; EC 5.1.1.1]
* IM676_11240: UDP-N-acetylmuramoyl-tripeptide--D-alanyl-D-alanine ligase [K01929; EC 6.3.2.10]
* IM676_00910: phospho-N-acetylmuramoyl-pentapeptide-transferase [K01000; EC 2.7.8.13]
* murG (IM676_19550): undecaprenyldiphospho-muramoylpentapeptide beta-N-acetylglucosaminyltransferase [K02563; EC 2.4.1.227]
* IM676_14350: D-alanyl-D-alanine carboxypeptidase family protein [K07260; EC 3.4.17.14]
